Trueperella pyogenes 13OD0707

Carbohydrate-active enzymes of this genome, by CAZy family (locus or protein name [GenBank protein]).
Taxonomy ID: 1661
Lineage: cellular organisms; Bacteria; Bacillati; Actinomycetota; Actinomycetes; Actinomycetales; Actinomycetaceae; Trueperella
Glycoside Hydrolases (GH) in 39 proteins; GlycosylTransferases (GT) in 28 proteins; Carbohydrate Esterases (CE) in 2 proteins; Carbohydrate-Binding Modules (CBM) in 12 proteins

GH2 (5): QEV10_09790 (UidA) [WHU57012.1]; QEV10_01355 [WHU57371.1]; QEV10_01260 [WHU57352.1]; QEV10_00970 [WHU57298.1]; QEV10_01305 [WHU57361.1]
GH3 (1): QEV10_09780 [WHU57010.1]
GH4 (1): QEV10_02485 [WHU57580.1]
GH13 (8): QEV10_08620 (TreY) [WHU56789.1]; QEV10_00280 (TreS) [WHU57167.1]; QEV10_05015 [WHU56122.1]; QEV10_05230 [WHU56165.1]; QEV10_04995 [WHU58056.1]; QEV10_00275 [WHU57166.1]; QEV10_02315 [WHU57550.1]; QEV10_00320 [WHU57174.1]
GH13+CBM48+GH13 (1): QEV10_08935 (PulA) [WHU56850.1]
GH16 (1): QEV10_03875 [WHU57844.1]
GH20+CBM32 (1): QEV10_01265 [WHU57353.1]
GH29 (1): QEV10_03530 [WHU57778.1]
GH31 (2): QEV10_05225 [WHU56164.1]; QEV10_01445 (YicI) [WHU57388.1]
GH33 (1): QEV10_06395 [WHU56388.1]
GH33+GH123+CBM32 (1): QEV10_03755 [WHU57820.1]
GH36 (2): QEV10_02585 [WHU57599.1]; QEV10_03870 [WHU57843.1]
GH63 (1): QEV10_01330 [WHU57366.1]
GH77 (1): QEV10_09885 (MalQ) [WHU57026.1]
GH112 (1): QEV10_03475 (GnpA) [WHU57767.1]
GH123 (1): QEV10_04140 [WHU57895.1]
GH136 (1): QEV10_05345 [WHU56188.1]
GT2 (11): QEV10_05395 [WHU56197.1]; QEV10_08235 [WHU56720.1]; QEV10_05545 [WHU56225.1]; QEV10_10230 [WHU57090.1]; QEV10_05410 [WHU56200.1]; QEV10_10245 [WHU57093.1]; QEV10_02435 [WHU57572.1]; QEV10_10220 [WHU57088.1]; QEV10_05390 [WHU56196.1]; QEV10_10260 [WHU57096.1]; QEV10_05495 [WHU56216.1]
GT4 (8): QEV10_06935 [WHU56483.1]; QEV10_05450 [WHU56207.1]; QEV10_10275 [WHU57099.1]; QEV10_05465 [WHU56210.1]; QEV10_08540 [WHU56779.1]; QEV10_07840 (GlgA) [WHU56651.1]; QEV10_05440 [WHU56205.1]; QEV10_05505 [WHU56218.1]
GT28 (1): QEV10_09195 (MurG) [WHU56898.1]
GT35 (1): QEV10_00245 [WHU57160.1]
GT39 (1): QEV10_04665 [WHU57994.1]
GT51 (2): QEV10_03070 [WHU57688.1]; QEV10_02300 [WHU57548.1]
GT119 (2): QEV10_09200 [WHU56899.1]; QEV10_02870 [WHU58076.1]
GTnc (2): QEV10_05490 [WHU56215.1]; QEV10_05435 [WHU56204.1]
CE9 (1): QEV10_00550 [WHU57217.1]
CE14 (1): QEV10_04905 (McA) [WHU58039.1]
CBM32+GH101+CBM32 (1): QEV10_00195 [WHU57150.1]
CBM32+GH16 (1): QEV10_02565 [WHU57595.1]
CBM32+GH20+CBM32 (1): QEV10_00190 [WHU57149.1]
CBM48+GH13 (4): QEV10_08625 (TreZ) [WHU56790.1]; QEV10_00235 (GlgX) [WHU57158.1]; QEV10_00290 (GlgB) [WHU57169.1]; QEV10_08615 (GlgX) [WHU56788.1]
CBM50 (1): QEV10_00670 [WHU57241.1]
CBM50+CBM50+CBM50+GH23 (1): QEV10_08760 [WHU56816.1]